Organism: Mahella australiensis 50-1 BON. Proteins placed by automatic annotation (unreviewed entries).

Sub-pathway: D-ribose 5-phosphate from beta-D-ribopyranose
Step 2 of 2: ribokinase (EC 2.7.1.15). Genes: rbsK (Mahau_2364, F3ZWB9), rbsK (Mahau_2717, F3ZZ71)
  D-ribose + ATP = D-ribose 5-phosphate + ADP + H(+) [RHEA:13697]

Pathway: D-ribose degradation (carbohydrate metabolism) in Mahella australiensis 50-1 BON.
